Organism: Actinopolyspora alba. Proteins placed by automatic annotation (unreviewed entries).

Member. Genes: SAMN04487819_10969 (A0A1I1YLC1)
  C-terminal L-cysteinyl-[HypE protein] + carbamoyl phosphate + ATP + H2O = C-terminal S-carboxamide-L-cysteinyl-[HypE protein] + AMP + phosphate + diphosphate + H(+) [RHEA:55636]

Pathway: [NiFe] hydrogenase maturation (protein modification) in Actinopolyspora alba.
